Nucleotide Salvage Pathway in Amycolatopsis saalfeldensis DSM 44993
Subsystem of EMBL GEMs Amycolatopsis saalfeldensis DSM 44993, a genome-scale metabolic model of Amycolatopsis saalfeldensis DSM 44993. It holds 100 reactions and 97 genes.
The model file names no subsystems; reactions are grouped by the subsystem or pathway that their identifiers have in BiGG, VMH, KEGG or MetaCyc, so a group may be only a fragment of its pathway.

1. Adenosine deaminase (ADA), EC 3.5.4.4
   Adenosine + H+ + H2O -> Inosine + Ammonium  (cytosol)
   Genes: WP_091617097.1 or WP_091621072.1 or WP_091623607.1 or WP_091624078.1

2. Purine-nucleoside phosphorylase (Inosine) (PUNP5), EC 2.4.2.15
   Inosine + Phosphate <-> Hypoxanthine + Alpha-D-Ribose 1-phosphate  (cytosol)
   Genes: WP_091624211.1

3. Hypoxanthine dehydrogenase (HXAND), EC 1.17.1.4
   H2O + Hypoxanthine + NAD+ -> H+ + NADH + Xanthine  (cytosol)
   Genes: WP_091611184.1 or WP_091623470.1

4. Purine-nucleoside phosphorylase (Xanthosine) (PUNP7), EC 2.4.2.1
   Phosphate + Xanthosine <-> Alpha-D-Ribose 1-phosphate + Xanthine  (cytosol)
   Genes: WP_091624211.1

5. Purine-nucleoside phosphorylase (Adenosine) (PUNP1), EC 2.4.2.1
   Adenosine + Phosphate <-> Adenine + Alpha-D-Ribose 1-phosphate  (cytosol)
   Genes: WP_091624211.1

6. Adenine deaminase (ADD), EC 3.5.4.2
   Adenine + H+ + H2O -> Hypoxanthine + Ammonium  (cytosol)
   Genes: WP_091617040.1

7. Hypoxanthine phosphoribosyltransferase (Hypoxanthine) (HXPRT), EC 2.4.2.8
   Hypoxanthine + 5-Phospho-alpha-D-ribose 1-diphosphate -> IMP + Diphosphate  (cytosol)
   Genes: WP_091617139.1 or WP_091627257.1

8. Purine-nucleoside phosphorylase (Deoxyinosine) (PUNP6), EC 2.4.2.4
   Deoxyinosine + Phosphate <-> 2-Deoxy-D-ribose 1-phosphate + Hypoxanthine  (cytosol)
   Genes: WP_091624211.1

9. Purine-nucleoside phosphorylase (Deoxyadenosine) (PUNP2), EC 2.4.2.1
   Deoxyadenosine + Phosphate <-> 2-Deoxy-D-ribose 1-phosphate + Adenine  (cytosol)
   Genes: WP_091624211.1

10. Purine-nucleoside phosphorylase (Deoxyguanosine) (PUNP4), EC 2.4.2.4
   Deoxyguanosine + Phosphate <-> 2-Deoxy-D-ribose 1-phosphate + Guanine  (cytosol)
   Genes: WP_091624211.1

11. Thymidine phosphorylase (TMDPP), EC 2.4.2.4
   Phosphate + Thymidine <-> 2-Deoxy-D-ribose 1-phosphate + Thymine  (cytosol)
   Genes: WP_091624072.1

12. Guanine deaminase (GUAD), EC 3.5.4.3
   Guanine + H+ + H2O -> Ammonium + Xanthine  (cytosol)
   Genes: WP_091611182.1 or WP_091623607.1 or WP_091627759.1

13. Xanthine dehydrogenase (XAND), EC 1.17.1.4
   H2O + NAD+ + Xanthine -> H+ + NADH + Urate  (cytosol)
   Genes: WP_091611184.1 or WP_091620268.1 or WP_091623470.1

14. Xanthine phosphoribosyltransferase (XPPT), EC 2.4.2.8
   5-Phospho-alpha-D-ribose 1-diphosphate + Xanthine -> Diphosphate + Xanthosine 5'-phosphate  (cytosol)
   Genes: WP_091627257.1

15. Guanine phosphoribosyltransferase (GUAPRT), EC 2.4.2.8
   Guanine + 5-Phospho-alpha-D-ribose 1-diphosphate -> GMP + Diphosphate  (cytosol)
   Genes: WP_091627257.1

16. Guanylate kinase (GMP:ATP) (GK1), EC 2.7.4.8
   ATP + GMP <-> ADP + GDP  (cytosol)
   Genes: WP_091610765.1 or WP_091618779.1

17. Purine-nucleoside phosphorylase (Guanosine) (PUNP3), EC 2.4.2.15
   Guanosine + Phosphate <-> Guanine + Alpha-D-Ribose 1-phosphate  (cytosol)
   Genes: WP_091624211.1

18. Adenine phosphoribosyltransferase (ADPT), EC 2.4.2.8
   Adenine + 5-Phospho-alpha-D-ribose 1-diphosphate -> AMP + Diphosphate  (cytosol)
   Genes: WP_091611793.1 or WP_091619151.1 or WP_091625782.1

19. Adenylate kinase (ADK1), EC 2.7.4.3
   AMP + ATP <-> 2 ADP  (cytosol)
   Genes: WP_091618522.1

20. Adentylate kinase (GTP) (ADK3), EC 2.7.4.4
   AMP + GTP <-> ADP + GDP  (cytosol)
   Genes: WP_091618522.1

21. Adenylate cyclase (ADNCYC), EC 4.6.1.1
   ATP -> CAMP + Diphosphate  (cytosol)
   Genes: WP_091621636.1 or WP_091622171.1 or WP_091624391.1

22. 3',5'-cyclic-nucleotide phosphodiesterase (PDE1), EC 3.1.4.53
   CAMP + H2O -> AMP + H+  (cytosol)
   Genes: WP_091618924.1 or WP_091628089.1

23. Adenosine kinase (ADNK1), EC 2.7.1.74
   Adenosine + ATP -> ADP + AMP + H+  (cytosol)
   Genes: WP_091629389.1

24. ADPribose diphosphatase (ADPRDP), EC 3.6.1.13
   ADPribose + H2O -> AMP + 2 H+ + Alpha-D-Ribose 5-phosphate  (cytosol)
   Genes: WP_091611431.1 or WP_091620741.1 or WP_091624524.1 or WP_091627667.1 or WP_091629280.1 or WP_091629898.1

25. Ap4A synthetase (AP4AS), EC 2.7.7
   2 ATP + H+ -> P1,P4-Bis(5'-adenosyl) tetraphosphate + Diphosphate  (cytosol)
   Genes: WP_091617157.1

26. Ap4A hydrolase (AP4AH), EC 3.6.1.41
   P1,P4-Bis(5'-adenosyl) tetraphosphate + H2O -> 2 ADP + 2 H+  (cytosol)
   Genes: WP_091617320.1 or WP_091625729.1

27. ATP amine hydrolysis (spontaneous) (ATPHs), EC 3.5.4.18
   ATP + H+ + H2O -> ITP + Ammonium  (cytosol)
   Genes: none (spontaneous)

28. Adentylate kinase (ITP) (ADK4)
   AMP + ITP <-> ADP + IDP  (cytosol)
   Genes: WP_091618522.1

29. Nucleoside-triphosphatase (ITP) (NTP10), EC 3.6.1.5
   H2O + ITP -> H+ + IDP + Phosphate  (cytosol)
   Genes: WP_091612875.1

30. Nucleoside triphosphate pyrophosphorylase (itp) (NTPP9), EC 3.6.1.8
   H2O + ITP -> H+ + IMP + Diphosphate  (cytosol)
   Genes: WP_091611337.1

31. Cytosine deaminase (CSND), EC 3.5.4.1
   Cytosine + H+ + H2O -> Ammonium + Uracil  (cytosol)
   Genes: WP_091615458.1 or WP_091618995.1 or WP_091627182.1

32. Pyrimidine oxygenase (PYROX)
   H+ + NADH + O2 + Uracil -> NAD+ + Ureidoacrylate peracid  (cytosol)
   Genes: WP_091610743.1 and WP_091614450.1

33. Peroxyureidoacrylate hydrolase (URACPAH), EC 3.5.1.110
   H2O + Ureidoacrylate peracid -> Carbamate + H+ + Peroxyaminoacrylate  (cytosol)
   Genes: WP_091615463.1

34. Carbamate deaminase (CBMD), EC 4.2.1.104
   Carbamate + 2 H+ -> CO2 + Ammonium  (cytosol)
   Genes: none (spontaneous)

35. Peroxyaminoacrylate reductase (POAACR)
   NADH + Peroxyaminoacrylate -> 3-Aminoacrylate + H2O + NAD+  (cytosol)

36. 3-aminoacrylate hydrolase (3AMACHYD), EC 3.5.1.-
   3-Aminoacrylate + H+ + H2O -> Malonate semialdehyde + Ammonium  (cytosol)
   Genes: WP_091610740.1 or WP_091617894.1

37. Uracil phosphoribosyltransferase (UPPRT), EC 2.4.2.9
   5-Phospho-alpha-D-ribose 1-diphosphate + Uracil -> Diphosphate + UMP  (cytosol)
   Genes: WP_091618765.1 or WP_091624145.1

38. 5'-nucleotidase (UMP) (NTD2), EC 3.1.3.5
   H2O + UMP -> Phosphate + Uridine  (cytosol)
   Genes: WP_091620220.1

39. Uridine kinase  ATPUridine (URIK1), EC 2.7.1.48
   ATP + Uridine -> ADP + H+ + UMP  (cytosol)
   Genes: WP_091625042.1

40. UMP kinase (UMPK), EC 2.7.4.4
   ATP + UMP <-> ADP + UDP  (cytosol)
   Genes: WP_091627690.1 or WP_091629528.1

41. Uridine kinase (GTP:Uridine) (URIK2), EC 2.7.1.48
   GTP + Uridine -> GDP + H+ + UMP  (cytosol)
   Genes: WP_091625042.1

42. Cytidine deaminase (CYTD), EC 3.5.4.5
   Cytidine + H+ + H2O -> Ammonium + Uridine  (cytosol)
   Genes: WP_091624343.1

43. ATP:cytidine 5'-phosphotransferase (CYTDK1), EC 2.7.1.48
   ATP + Cytidine -> ADP + CMP + H+  (cytosol)
   Genes: WP_091625042.1

44. Cytidine kinase (GTP) (CYTDK2), EC 2.7.1.48
   Cytidine + GTP -> CMP + GDP + H+  (cytosol)
   Genes: WP_091625042.1

45. Cytidylate kinase (CMP) (CYTK1), EC 2.7.4.25
   ATP + CMP <-> ADP + CDP  (cytosol)
   Genes: WP_091627690.1

46. Nucleoside-diphosphate kinase (ATP:CDP) (NDPK3), EC 2.7.4.6
   ATP + CDP <-> ADP + CTP  (cytosol)
   Genes: WP_091619433.1 or WP_091629284.1

47. Nucleoside-triphosphatase (CTP) (NTP5), EC 3.6.1.5
   CTP + H2O -> CDP + H+ + Phosphate  (cytosol)
   Genes: WP_091612875.1

48. Ribonucleoside-diphosphate reductase (CDP) (RNDR3), EC 1.17.4.1
   CDP + Reduced thioredoxin -> DCDP + H2O + Oxidized thioredoxin  (cytosol)
   Genes: WP_091617687.1 or WP_091618657.1 or WP_091624505.1 or WP_091628352.1 or (WP_091618960.1 and WP_091618962.1)

49. Cytidylate kinase (dCMP) (CYTK2), EC 2.7.4.25
   ATP + DCMP <-> ADP + DCDP  (cytosol)
   Genes: WP_091627690.1

50. Nucleoside-diphosphate kinase (ATP:dCDP) (NDPK7), EC 2.7.4.6
   ATP + DCDP <-> ADP + DCTP  (cytosol)
   Genes: WP_091619433.1 or WP_091629284.1

51. DCTP deaminase (DCTPD), EC 3.5.4.13
   DCTP + H+ + H2O -> DUTP + Ammonium  (cytosol)
   Genes: WP_091624924.1

52. DUTP diphosphatase (DUTPDP), EC 3.6.1.23
   DUTP + H2O -> DUMP + H+ + Diphosphate  (cytosol)
   Genes: WP_091612477.1 or WP_091617887.1

53. 5'-nucleotidase (dUMP) (NTD1), EC 3.1.3.89
   DUMP + H2O -> Deoxyuridine + Phosphate  (cytosol)
   Genes: WP_091620220.1

54. Deoxyuridine kinase (ATP:Deoxyuridine) (DURIK1), EC 2.7.1.21
   ATP + Deoxyuridine -> ADP + DUMP + H+  (cytosol)
   Genes: WP_091614578.1 or WP_091614930.1

55. Thymidylate synthase (TMDS), EC 2.1.1.45
   DUMP + 5,10-Methylenetetrahydrofolate -> 7,8-Dihydrofolate + DTMP  (cytosol)
   Genes: WP_091616702.1 or WP_091621870.1 or WP_091629154.1

56. DTMP kinase (DTMPK), EC 2.7.4.9
   ATP + DTMP <-> ADP + DTDP  (cytosol)
   Genes: WP_091611957.1 or WP_091629260.1

57. Nucleoside-diphosphate kinase (ATP:dTDP) (NDPK4), EC 2.7.4.6
   ATP + DTDP <-> ADP + DTTP  (cytosol)
   Genes: WP_091619433.1 or WP_091629284.1

58. Nucleoside triphosphate pyrophosphorylase (dttp) (NTPP7), EC 3.6.1.19
   DTTP + H2O -> DTMP + H+ + Diphosphate  (cytosol)
   Genes: WP_091612477.1

59. 5'-nucleotidase (dTMP) (NTD5), EC 3.1.3.89
   DTMP + H2O -> Phosphate + Thymidine  (cytosol)
   Genes: WP_091620220.1

60. Thymidine kinase (ATP:thymidine) (TMDK1), EC 2.7.1.21
   ATP + Thymidine -> ADP + DTMP + H+  (cytosol)
   Genes: WP_091614578.1 or WP_091614930.1

61. Nucleoside-diphosphate kinase (ATP:dUDP) (NDPK6), EC 2.7.4.6
   ATP + DUDP <-> ADP + DUTP  (cytosol)
   Genes: WP_091619433.1 or WP_091629284.1

62. Nucleoside triphosphate pyrophosphorylase (dctp) (NTPP3), EC 3.6.1.65
   DCTP + H2O -> DCMP + H+ + Diphosphate  (cytosol)
   Genes: WP_091612043.1 or WP_091612477.1 or WP_091623215.1

63. Nucleoside triphosphate pyrophosphorylase (ctp) (NTPP4), EC 3.6.1.8
   CTP + H2O -> CMP + H+ + Diphosphate  (cytosol)
   Genes: WP_091612043.1 or WP_091612477.1 or WP_091623215.1

64. Ribonucleoside-triphosphate reductase (CTP) (flavodoxin) (RNTR3c)
   CTP + Flavodoxin (reduced) - obsolete -> DCTP + H2O + Flavodoxin (oxidized) - obsolete  (cytosol)

65. Deoxyadenosine deaminase (DADA), EC 3.5.4.4
   Deoxyadenosine + H+ + H2O -> Deoxyinosine + Ammonium  (cytosol)
   Genes: WP_091617097.1 or WP_091621072.1

66. Diguanylate cyclase (DGUNC)
   2 GTP -> 2 Diphosphate + Cyclic diguanosine monophosphate  (cytosol)
   Genes: WP_091612792.1 or WP_091612964.1 or WP_091615385.1 or WP_091616243.1 or WP_091618260.1 or WP_091618954.1 or WP_091619184.1 or WP_091620230.1 or WP_091623416.1 or WP_091623485.1 or WP_091624354.1 or WP_091624491.1 or WP_091625107.1 or WP_091626860.1 or WP_091628656.1 or WP_091629727.1

67. GTP diphosphohydrolase (GTPH1), EC 3.6.1.5
   GTP + 2 H2O -> GMP + 2 H+ + 2 Phosphate  (cytosol)
   Genes: WP_091625785.1

68. GTP amine hydrolysis (spontaneous) (GTPHs)
   GTP + H+ + H2O -> Ammonium + XTP  (cytosol)
   Genes: none (spontaneous)

69. Nucleoside triphosphate pyrophosphorylase (xtp) (NTPP11), EC 3.6.1.66
   H2O + XTP -> H+ + Diphosphate + Xanthosine 5'-phosphate  (cytosol)
   Genes: WP_091611337.1

70. Guanylate cyclase (GUACYC), EC 4.6.1.2
   GTP -> 3',5'-Cyclic GMP + Diphosphate  (cytosol)
   Genes: WP_091624391.1

71. 3',5'-cyclic-nucleotide phosphodiesterase (PDE4), EC 3.1.4.35
   3',5'-Cyclic GMP + H2O -> GMP + H+  (cytosol)
   Genes: WP_091628089.1

72. Linear diguanylate phosphodiesterase (LDGUNPD)
   H2O + 5-Phosphoguanylyl(3->5)guanosine -> 2 GMP + H+  (cytosol)

73. Nucleoside-diphosphate kinase (ATP:GDP) (NDPK1), EC 2.7.4.6
   ATP + GDP <-> ADP + GTP  (cytosol)
   Genes: WP_091619433.1 or WP_091629284.1

74. Nucleoside-diphosphate kinase (ATP:UDP) (NDPK2), EC 2.7.4.6
   ATP + UDP <-> ADP + UTP  (cytosol)
   Genes: WP_091619433.1 or WP_091629284.1

75. Nucleoside triphosphate pyrophosphorylase (utp) (NTPP8), EC 3.6.1.8
   H2O + UTP -> H+ + Diphosphate + UMP  (cytosol)
   Genes: WP_091612477.1

76. Nicotinate-nucleotide adenylyltransferase (NNATr), EC 2.7.7.18
   ATP + H+ + Nicotinate D-ribonucleotide <-> Deamino-NAD+ + Diphosphate  (cytosol)
   Genes: WP_091619400.1 or WP_091626156.1

77. 5'-nucleotidase (XMP) (NTD10pp), EC 3.1.3.5
   H2O + Xanthosine 5'-phosphate -> Phosphate + Xanthosine  (periplasm)
   Genes: WP_091624828.1

78. 5'-nucleotidase (IMP) (NTD11pp), EC 3.1.3.5
   H2O + IMP -> Inosine + Phosphate  (periplasm)
   Genes: WP_091624828.1

79. 5'-nucleotidase (UMP) (NTD2pp), EC 3.1.3.5
   H2O + UMP -> Phosphate + Uridine  (periplasm)
   Genes: WP_091624828.1

80. 5'-nucleotidase (dCMP) (NTD3pp), EC 3.1.3.89
   DCMP + H2O -> Deoxycytidine + Phosphate  (periplasm)
   Genes: WP_091624828.1

81. 5'-nucleotidase (CMP) (NTD4pp), EC 3.1.3.91
   CMP + H2O -> Cytidine + Phosphate  (periplasm)
   Genes: WP_091624828.1

82. 5'-nucleotidase (dTMP) (NTD5pp), EC 3.1.3.89
   DTMP + H2O -> Phosphate + Thymidine  (periplasm)
   Genes: WP_091624828.1

83. 5'-nucleotidase (dAMP) (NTD6pp), EC 3.1.3.89
   DAMP + H2O -> Deoxyadenosine + Phosphate  (periplasm)
   Genes: WP_091624828.1

84. 5'-nucleotidase (AMP) (NTD7pp), EC 3.1.3.5
   AMP + H2O -> Adenosine + Phosphate  (periplasm)
   Genes: WP_091624828.1

85. 5'-nucleotidase (dGMP) (NTD8pp), EC 3.1.3.89
   DGMP + H2O -> Deoxyguanosine + Phosphate  (periplasm)
   Genes: WP_091624828.1

86. 5'-nucleotidase (GMP) (NTD9pp), EC 3.1.3.5
   GMP + H2O -> Guanosine + Phosphate  (periplasm)
   Genes: WP_091624828.1

87. Nucleoside-triphosphatase (GTP) (NTP3), EC 3.6.5.6
   GTP + H2O -> GDP + H+ + Phosphate  (cytosol)
   Genes: WP_091612875.1

88. Nucleoside triphosphate pyrophosphorylase (gtp) (NTPP2), EC 3.6.1.8
   GTP + H2O -> GMP + H+ + Diphosphate  (cytosol)
   Genes: WP_091612477.1 or WP_091620731.1 or WP_091621232.1

89. Nucleoside triphosphate pyrophosphorylase (atp) (NTPP6), EC 3.6.1.8
   ATP + H2O -> AMP + H+ + Diphosphate  (cytosol)
   Genes: WP_091612477.1

90. Nucleoside triphosphate tripolyhydrolase (NTPTP2)
   GTP + H2O -> Guanosine + Inorganic triphosphate  (cytosol)
   Genes: WP_091619234.1

91. Ribonucleoside-diphosphate reductase (ADP) (RNDR1), EC 1.17.4.1
   ADP + Reduced thioredoxin -> DADP + H2O + Oxidized thioredoxin  (cytosol)
   Genes: WP_091617687.1 or WP_091618657.1 or WP_091624505.1 or WP_091628352.1 or (WP_091618960.1 and WP_091618962.1)

92. Deoxyadenylate kinase (DADK), EC 2.7.4.3
   ATP + DAMP <-> ADP + DADP  (cytosol)
   Genes: WP_091624527.1

93. Nucleoside-diphosphate kinase (ATP:dADP) (NDPK8), EC 2.7.4.6
   ATP + DADP <-> ADP + DATP  (cytosol)
   Genes: WP_091619433.1 or WP_091629284.1

94. Nucleoside triphosphate pyrophosphorylase (datp) (NTPP5), EC 3.6.1.19
   DATP + H2O -> DAMP + H+ + Diphosphate  (cytosol)
   Genes: WP_091612477.1 or WP_091619768.1

95. Ribonucleoside-diphosphate reductase (GDP) (RNDR2), EC 1.17.4.1
   GDP + Reduced thioredoxin -> DGDP + H2O + Oxidized thioredoxin  (cytosol)
   Genes: WP_091617687.1 or WP_091618657.1 or WP_091624505.1 or WP_091628352.1 or (WP_091618960.1 and WP_091618962.1)

96. Deoxyguanylate kinase (dGMP:ATP) (DGK1), EC 2.7.4.8
   ATP + DGMP <-> ADP + DGDP  (cytosol)
   Genes: WP_091610765.1 or WP_091618779.1

97. Nucleoside-diphosphate kinase (ATP:dGDP) (NDPK5), EC 2.7.4.6
   ATP + DGDP <-> ADP + DGTP  (cytosol)
   Genes: WP_091619433.1 or WP_091629284.1

98. Nucleoside triphosphate pyrophosphorylase (dgtp) (NTPP1), EC 3.6.1.19
   DGTP + H2O -> DGMP + H+ + Diphosphate  (cytosol)
   Genes: WP_091612477.1 or WP_091620731.1 or WP_091621232.1

99. Nucleoside triphosphate tripolyhydrolase (NTPTP1), EC 3.1.5.1
   DGTP + H2O -> Deoxyguanosine + Inorganic triphosphate  (cytosol)
   Genes: WP_091619234.1

100. Ribonucleoside-diphosphate reductase (UDP) (RNDR4), EC 1.17.4.1
   Reduced thioredoxin + UDP -> DUDP + H2O + Oxidized thioredoxin  (cytosol)
   Genes: WP_091617687.1 or WP_091618657.1 or WP_091624505.1 or WP_091628352.1 or (WP_091618960.1 and WP_091618962.1)

Genes: WP_091610740.1, WP_091617894.1, WP_091617097.1, WP_091621072.1, WP_091623607.1, WP_091624078.1, WP_091617040.1, WP_091618522.1, WP_091621636.1, WP_091622171.1, WP_091624391.1, WP_091629389.1, WP_091611431.1, WP_091620741.1, WP_091624524.1, WP_091627667.1, WP_091629280.1, WP_091629898.1, WP_091611793.1, WP_091619151.1, WP_091625782.1, WP_091617320.1, WP_091625729.1, WP_091617157.1, WP_091615458.1, WP_091618995.1, WP_091627182.1, WP_091624343.1, WP_091625042.1, WP_091627690.1, WP_091624527.1, WP_091624924.1, WP_091610765.1, WP_091618779.1, WP_091612792.1, WP_091612964.1, WP_091615385.1, WP_091616243.1, WP_091618260.1, WP_091618954.1, WP_091619184.1, WP_091620230.1, WP_091623416.1, WP_091623485.1, WP_091624354.1, WP_091624491.1, WP_091625107.1, WP_091626860.1, WP_091628656.1, WP_091629727.1, WP_091611957.1, WP_091629260.1, WP_091614578.1, WP_091614930.1, WP_091612477.1, WP_091617887.1, WP_091625785.1, WP_091611182.1, WP_091627759.1, WP_091627257.1, WP_091611184.1, WP_091623470.1, WP_091617139.1, WP_091619433.1, WP_091629284.1, WP_091619400.1, WP_091626156.1, WP_091620220.1, WP_091624828.1, WP_091612875.1, WP_091620731.1, WP_091621232.1, WP_091611337.1, WP_091612043.1, WP_091623215.1, WP_091619768.1, WP_091619234.1, WP_091618924.1, WP_091628089.1, WP_091624211.1, WP_091610743.1, WP_091614450.1, WP_091617687.1, WP_091618657.1, WP_091624505.1, WP_091628352.1, WP_091618960.1, WP_091618962.1, WP_091624072.1, WP_091616702.1, WP_091621870.1, WP_091629154.1, WP_091629528.1, WP_091618765.1, WP_091624145.1, WP_091615463.1, WP_091620268.1